# Ribosome - Neobacillus mesonae
KEGG pathway nmk03010
Organism: Neobacillus mesonae (Prokaryotes > Bacteria > Bacilli > Neobacillus)
Projected from a reference pathway through KEGG orthologs, so not all of it need apply to this organism.
Class: Genetic Information Processing > Translation

Genes:
  CHR53_18925: 30S ribosomal protein S1 [K02945]
  rpsB (CHR53_09660): 30S ribosomal protein S2 [K02967]
  CHR53_00715: 30S ribosomal protein S3 [K02982]
  CHR53_21435: 30S ribosomal protein S4 [K02986]
  CHR53_00770: 30S ribosomal protein S5 [K02988]
  CHR53_28065: 30S ribosomal protein S6 [K02990]
  CHR53_00665: 30S ribosomal protein S7 [K02992]
  rpsH (CHR53_00755): 30S ribosomal protein S8 [K02994]
  CHR53_00850: 30S ribosomal protein S9 [K02996]
  CHR53_00680: 30S ribosomal protein S10 [K02946]
  CHR53_00810: 30S ribosomal protein S11 [K02948]
  CHR53_00660: 30S ribosomal protein S12 [K02950]
  CHR53_00805: 30S ribosomal protein S13 [K02952]
  CHR53_00750: 30S ribosomal protein S14 type Z [K02954]
  CHR53_09750: 30S ribosomal protein S15 [K02956]
  CHR53_09570: 30S ribosomal protein S16 [K02959]
  CHR53_00730: 30S ribosomal protein S17 [K02961]
  rpsR (CHR53_28055): 30S ribosomal protein S18 [K02963]
  CHR53_00705: 30S ribosomal protein S19 [K02965]
  CHR53_20165: 30S ribosomal protein S20 [K02968]
  CHR53_20095: 30S ribosomal protein S21 [K02970]
  CHR53_00625: 50S ribosomal protein L1 [K02863]
  CHR53_00700: 50S ribosomal protein L2 [K02886]
  CHR53_00685: 50S ribosomal protein L3 [K02906]
  CHR53_00690: 50S ribosomal protein L4 [K02926]
  CHR53_00745: 50S ribosomal protein L5 [K02931]
  CHR53_00760: 50S ribosomal protein L6 [K02933]
  CHR53_00635: 50S ribosomal protein L7/L12 [K02935]
  CHR53_28025: 50S ribosomal protein L9 [K02939]
  CHR53_00630: 50S ribosomal protein L10 [K02864]
  CHR53_00845: 50S ribosomal protein L13 [K02871]
  CHR53_00735: 50S ribosomal protein L14 [K02874]
  CHR53_00780: 50S ribosomal protein L15 [K02876]
  CHR53_00720: 50S ribosomal protein L16 [K02878]
  CHR53_00820: 50S ribosomal protein L17 [K02879]
  CHR53_00765: 50S ribosomal protein L18 [K02881]
  CHR53_09595: 50S ribosomal protein L19 [K02884]
  CHR53_21140: 50S ribosomal protein L20 [K02887]
  rplU (CHR53_20695): 50S ribosomal protein L21 [K02888]
  rplV (CHR53_00710): 50S ribosomal protein L22 [K02890]
  CHR53_00695: 50S ribosomal protein L23 [K02892]
  CHR53_00740: 50S ribosomal protein L24 [K02895]
  CHR53_00310: 50S ribosomal protein L25 [K02897]
  CHR53_20685: 50S ribosomal protein L27 [K02899]
  CHR53_09490: 50S ribosomal protein L28 [K02902]
  CHR53_00725: 50S ribosomal protein L29 [K02904]
  CHR53_00775: 50S ribosomal protein L30 [K02907]
  CHR53_27150: 50S ribosomal protein L31 [K02909]
  CHR53_09140: 50S ribosomal protein L32 [K02911]
  rpmG (CHR53_00605): 50S ribosomal protein L33 [K02913]
  rpmG (CHR53_15785): 50S ribosomal protein L33 [K02913]
  rpmG (CHR53_19845): 50S ribosomal protein L33 [K02913]
  CHR53_28150: 50S ribosomal protein L34 [K02914]
  CHR53_21145: 50S ribosomal protein L35 [K02916]
  CHR53_00800: 50S ribosomal protein L36 [K02919]
  CHR53_00655: 50S ribosomal protein L7ae-like protein [K07590]
  CHR53_06960: hypothetical protein [K02900]
  CHR53_16640: 16S ribosomal RNA [K01977]
  CHR53_17425: 16S ribosomal RNA [K01977]
  CHR53_00045: 16S ribosomal RNA [K01977]
  CHR53_01070: 16S ribosomal RNA [K01977]
  CHR53_02350: 16S ribosomal RNA [K01977]
  CHR53_06745: 16S ribosomal RNA [K01977]
  CHR53_15995: 16S ribosomal RNA [K01977]
  CHR53_26045: 16S ribosomal RNA [K01977]
  CHR53_24210: 16S ribosomal RNA [K01977]
  CHR53_01690: 16S ribosomal RNA [K01977]
  CHR53_21950: 16S ribosomal RNA [K01977]
  CHR53_00160: 16S ribosomal RNA [K01977]
  CHR53_00510: 16S ribosomal RNA [K01977]
  CHR53_00450: 16S ribosomal RNA [K01977]
  CHR53_01695: 23S ribosomal RNA [K01980]
  CHR53_16635: 23S ribosomal RNA [K01980]
  CHR53_17420: 23S ribosomal RNA [K01980]
  CHR53_21945: 23S ribosomal RNA [K01980]
  CHR53_24200: 23S ribosomal RNA [K01980]
  CHR53_00455: 23S ribosomal RNA [K01980]
  CHR53_00515: 23S ribosomal RNA [K01980]
  CHR53_02355: 23S ribosomal RNA [K01980]
  CHR53_15990: 23S ribosomal RNA [K01980]
  CHR53_00175: 23S ribosomal RNA [K01980]
  CHR53_01075: 23S ribosomal RNA [K01980]
  CHR53_00060: 23S ribosomal RNA [K01980]
  CHR53_06750: 23S ribosomal RNA [K01980]
  CHR53_26040: 23S ribosomal RNA [K01980]
  rrf (CHR53_00065): 5S ribosomal RNA [K01985]
  rrf (CHR53_00460): 5S ribosomal RNA [K01985]
  rrf (CHR53_06755): 5S ribosomal RNA [K01985]
  rrf (CHR53_26035): 5S ribosomal RNA [K01985]
  rrf (CHR53_00180): 5S ribosomal RNA [K01985]
  rrf (CHR53_02360): 5S ribosomal RNA [K01985]
  rrf (CHR53_15985): 5S ribosomal RNA [K01985]
  rrf (CHR53_21940): 5S ribosomal RNA [K01985]
  rrf (CHR53_24195): 5S ribosomal RNA [K01985]
  rrf (CHR53_16630): 5S ribosomal RNA [K01985]
  rrf (CHR53_01080): 5S ribosomal RNA [K01985]
  rrf (CHR53_00520): 5S ribosomal RNA [K01985]
  rrf (CHR53_01700): 5S ribosomal RNA [K01985]
